Ubiquinone and other terpenoid-quinone biosynthesis in Acetobacterium wieringae DSM 1911
Subsystem of AGORA2 Acetobacterium wieringae DSM 1911, a genome-scale metabolic model of Acetobacterium wieringae DSM 1911, version 2.01. It holds 13 reactions.

reaction | equation | compartment | EC | gene rule | PMID
CHRPL: Chorismate pyruvate lyase | chorismate -> 4-hydroxybenzoate + Pyruvate | cytosol | 4.1.3.40 | - | -
HBZOPT: Hydroxybenzoate octaprenyltransferase | 4-hydroxybenzoate + all-trans-Octaprenyl diphosphate -> 3-Octaprenyl-4-hydroxybenzoate + Diphosphate | cytosol | 2.5.1.39 | - | -
OPHBDC: Octaprenyl-hydroxybenzoate decarboxylase | 3-Octaprenyl-4-hydroxybenzoate + H+ -> 2-Octaprenylphenol + CO2 | cytosol | 4.1.1.- | - | -
OPHHX3: 2-Octaprenylphenol hydroxylase (anaerobic) | 2-Octaprenylphenol + 2 ATP + 3 H2O + NAD+ -> 2-Octaprenyl-6-hydroxyphenol + 2 ADP + 3 H+ + NADH + 2 phosphate | cytosol | - | - | -
OHPHM: 2-octaprenyl-6-hydroxyphenol methylase | 2-Octaprenyl-6-hydroxyphenol + S-Adenosyl-L-methionine -> 2-Octaprenyl-6-methoxyphenol + S-Adenosyl-L-homocysteine + H+ | cytosol | 2.1.1.222, 2.1.1.64 | - | -
OMPHHX3: 2-octaprenyl-6-methoxyphenol hydroxylase (anaerobic) | 2-Octaprenyl-6-methoxyphenol + 2 ATP + 3 H2O + NAD+ -> 2-Octaprenyl-6-methoxy-1,4-benzoquinol + 2 ADP + 3 H+ + NADH + 2 phosphate | cytosol | 1.14.13.- | - | -
OMBZLM: 2-Octaprenyl-6-methoxy-benzoquinol methylase | 2-Octaprenyl-6-methoxy-1,4-benzoquinol + S-Adenosyl-L-methionine -> 2-Octaprenyl-3-methyl-6-methoxy- 1,4-benzoquinol + S-Adenosyl-L-homocysteine + H+ | cytosol | 2.1.1.201 | - | -
OMMBLHX3: 2-Octaprenyl-3-methyl-6-methoxy-1,4-benzoquinol hydroxylase (anaerobic) | 2-Octaprenyl-3-methyl-6-methoxy- 1,4-benzoquinol + 2 ATP + 3 H2O + NAD+ -> 2-Octaprenyl-3-methyl-5-hydroxy-6-methoxy-1,4-benzoquinol + 2 ADP + 3 H+ + NADH + 2 phosphate | cytosol | 1.14.13.- | - | -
DMQMT: 3-Dimethylubiquinonol 3-methyltransferase | 2-Octaprenyl-3-methyl-5-hydroxy-6-methoxy-1,4-benzoquinol + S-Adenosyl-L-methionine -> S-Adenosyl-L-homocysteine + H+ + Ubiquinol-8 | cytosol | 2.1.1.64 | - | -
AMMQT7rev: S-adenosylmethione:2-demthylmenaquinone methyltransferase (menaquinone 7), reversed | S-Adenosyl-L-homocysteine + H+ + Menaquinone 7 -> 2-Demethylmenaquinone 7 + S-Adenosyl-L-methionine | cytosol | 2.1.1.163 | - | -
DHNAOT7: 1,4-dihydroxy-2-naphthoate polyprenyltransferase | 2-Demethylmenaquinone 7 + CO2 + NADH + Diphosphate -> 1,4-Dihydroxy-2-naphthoate + all-trans-Heptaprenyl diphosphate + NAD+ | cytosol | 2.5.1.74 | - | -
DHNAOT4: 1,4-dihydroxy-2-naphthoate octaprenyltransferase | 1,4-Dihydroxy-2-naphthoate + H+ + all-trans-Octaprenyl diphosphate -> 2-Demethylmenaquinol 8 + CO2 + Diphosphate | cytosol | 2.5.1.74 | - | -
AMMQLT8: S-adenosylmethione:2-demthylmenaquinole methyltransferase (menaquinone 8) | 2-Demethylmenaquinol 8 + S-Adenosyl-L-methionine -> S-Adenosyl-L-homocysteine + H+ + Menaquinol 8 | cytosol | 2.1.1.163 | - | -